Aromatic Compound degradation in Pontibacter actiniarum DSM 19842
Subsystem of EMBL GEMs Pontibacter actiniarum DSM 19842, a genome-scale metabolic model of Pontibacter actiniarum DSM 19842. It holds 8 reactions and 3 genes.
The model file names no subsystems; reactions are grouped by the subsystem or pathway that their identifiers have in BiGG, VMH, KEGG or MetaCyc, so a group may be only a fragment of its pathway.

- NAD+ + 3-Hydroxypimelyl-CoA ⇌ H+ + NADH + 3-Oxopimeloyl-CoA in the cytosol. 3-hydroxypimeloyl-CoA dehydrogenase (EC 1.1.1.35), encoded by WP_025605676.1.
- CoA + 3-Oxopimeloyl-CoA ⇌ Acetyl-CoA + 5 H+ + Glutaryl-CoA in the cytosol. Oxopimelylcoa:glutarylcoa acyltransferase (EC 2.3.1.16), encoded by WP_025608743.1.
- 3-Hydroxypimelyl-CoA → 4 H+ + 2 H2O + 6-oxocyclohex-1-ene-1-carboxyl-CoA in the cytosol. 6-oxo-cyclohex-1-ene-carbonyl-CoA hydrolase (EC 3.7.1.21), no gene assigned.
- NAD+ + 6-Hydroxycyclohex-1-ene-1-carboxyl-CoA ⇌ 5 H+ + NADH + 6-oxocyclohex-1-ene-1-carboxyl-CoA in the cytosol. 6-hydroxycyclohex-1-ene-1-carbonyl CoA dehydrogenase (EC 1.1.1.368), no gene assigned.
- 4 H+ + Succinyl-CoA + Benzoate ⇌ Succinate + Benzoyl-CoA in the cytosol. Succinyl:benzoate CoA transferase, encoded by WP_025606609.1.
- 6 H+ [periplasm] + Benzoyl-CoA [cytosol] + Ferredoxin (reduced form 4:2) [cytosol] ⇌ 4 H+ [cytosol] + Cyclohexa-1,5-dienecarbonyl-CoA [cytosol] + Ferredoxin (oxidized form 4:2) [cytosol]. BenzoylCoA reductase (Ech associated, periplasm) 6 protons, no gene assigned.
- H2O + Cyclohexa-1,5-dienecarbonyl-CoA ⇌ 6-Hydroxycyclohex-1-ene-1-carboxyl-CoA in the cytosol. Cyclohexa-1,5-dienecarbonyl-CoA hydro-lyase (EC 4.2.1.100), no gene assigned.
- 4-Hydroxybenzoate + Succinyl-CoA ⇌ Succinate + 4 hydroxybenoyl CoA in the cytosol. Succinyl:4-hydroxybenzoate CoA transferase, encoded by WP_025606609.1.

Genes: WP_025605676.1, WP_025608743.1, WP_025606609.1